Chromatin organisation > post-translational histone modification > histone lysine methylation > JmjC group histone demethylase activities > histone demethylase (PKDM8)
Carica papaya, MapMan bin assignment (PLAZA 5.0)

Identifier: 12.3.3.8.5
Parent bin: Chromatin organisation > post-translational histone modification > histone lysine methylation > JmjC group histone demethylase activities

Genes assigned to this bin (2):
- Cpa.g.sc43.90
- Cpa.g.sc90.3
